Organism: Sus scrofa

Inferred computationally, by protein orthology, from the curated human pathway; names of forms and residue numbers follow that pathway's proteins.

Steps in order:

(1) Sodium- and chloride-dependent choline transport by CHT
Equation: Cho [extracellular region] + Na+ [extracellular region] + Cl- [extracellular region] -> Cho [cytosol] + Na+ [cytosol] + Cl- [cytosol]
Catalyst: SLC5A7 [plasma membrane], choline transmembrane transporter activity
Where:
  Cho = choline
References, PMID: 11068039, 11027560
Followed by: step 2

(2) Synthesis of o-acetylcholine
Equation: Ac-CoA + Cho -> AcCho + CoA-SH
Takes place in: cytosol
Catalyst: CHAT, choline O-acetyltransferase activity (EC 2.3.1.6)
Where:
  Ac-CoA = acetyl-CoA(4-)
  AcCho = acetylcholine
  CoA-SH = coenzyme A(4-)
References, PMID: 1339386
Follows, from another pathway: PC is hydrolyzed to PA and choline by PLD1/2; CTL1-5 can mediate the uptake of choline; PCho is dephosphorylated to Cho by PHOSPHO1
Followed by: step 3

(3) Loading of acetylcholine in synaptic vesicles
Equation: AcCho [cytosol] + Empty Acetylcholine Synaptic Vesicle [cytosol] + 2 H+ [clathrin-sculpted acetylcholine transport vesicle lumen] -> 2 H+ [cytosol] + Acetylcholine Loaded Synaptic Vesicle [cytosol]
Catalyst: SLC18A3 [clathrin-sculpted acetylcholine transport vesicle membrane], acetylcholine transmembrane transporter activity
Where:
  Empty Acetylcholine Synaptic Vesicle = complex of SYT1, SLC18A3, Homologues of RAB3A, VAMP2
  Homologues of RAB3A = any of RAB3A
  Acetylcholine Loaded Synaptic Vesicle = complex of SYT1, SLC18A3, Homologues of RAB3A, VAMP2, acetylcholine
References, PMID: 8071310
Followed by: step 4

(4) Acetylcholine synaptic vesicle docking and priming
Equation: SNAP25 {S-palmitoyl-L-cysteine at 85, S-palmitoyl-L-cysteine at 88, S-palmitoyl-L-cysteine at 90, S-palmitoyl-L-cysteine at 92} [plasma membrane] + CPLX1 [cytosol] + Acetylcholine Loaded Synaptic Vesicle [cytosol] + RIMS1:UNC13B:BZRAP1:Alpha-liprin [plasma membrane] + STXBP1-1 [cytosol] + STX1A [plasma membrane] -> Docked acetylcholine loaded Synaptic Vesicle [plasma membrane]
Catalyst: Acetylcholine Loaded Synaptic Vesicle [cytosol], SNARE binding
Where:
  RIMS1:UNC13B:BZRAP1:Alpha-liprin = complex of UNC13B, TSPOAP1, RIMS1, Alpha-liprins
  Alpha-liprins = any of PPFIA1, PPFIA2, PPFIA3, PPFIA4
  Docked acetylcholine loaded Synaptic Vesicle = complex of SNAP25 {S-palmitoyl-L-cysteine at 85, S-palmitoyl-L-cysteine at 88, S-palmitoyl-L-cysteine at 90, S-palmitoyl-L-cysteine at 92}, CPLX1, Acetylcholine Loaded Synaptic Vesicle, RIMS1:UNC13B:BZRAP1:Alpha-liprin, STXBP1-1, STX1A
References, PMID: 17989281, 15935055, 9701566, 17301226, 10440375
Follows, from another pathway: L-Glutamate loading of synaptic vesicle
Followed by: step 5

(5) Release of acetylcholine at the synapse
Equation: Docked acetylcholine loaded Synaptic Vesicle [plasma membrane] -> AcCho [extracellular region] + Homologues of RAB3A [plasma membrane] + SNARE complex [plasma membrane] + SYT1 [plasma membrane] + CPLX1 [cytosol] + SLC18A3 [plasma membrane] + RIMS1:UNC13B:BZRAP1:Alpha-liprin [plasma membrane] + STXBP1-1 [cytosol]
Catalyst: Docked acetylcholine loaded Synaptic Vesicle [plasma membrane], SNARE binding
Where:
  SNARE complex = complex of SNAP25 {S-palmitoyl-L-cysteine at 85, S-palmitoyl-L-cysteine at 88, S-palmitoyl-L-cysteine at 90, S-palmitoyl-L-cysteine at 92}, VAMP2, STX1A
References, PMID: 17478680, 16990140, 12519779, 17891149
Follows, from another pathway: Ca2+ influx through voltage gated Ca2+ channels

Genes (17): CHAT, CPLX1, PPFIA1, PPFIA2, PPFIA3, PPFIA4, RAB3A, RIMS1, SLC18A3, SLC5A7, SNAP25, STX1A, STXBP1, SYT1, TSPOAP1, UNC13B, VAMP2

Pathway: Acetylcholine Neurotransmitter Release Cycle
Reactome R-SSC-264642; GO: neurotransmitter transport (GO:0006836)

Parent pathway: Neurotransmitter release cycle

References, PMID: 18029057